L-tryptophan biosynthesis in Xylanimonas protaetiae

Class: Amino-acid biosynthesis. Proteins placed by automatic annotation (unreviewed entries).

Sub-pathway: L-tryptophan from chorismate
Step 2 of 5: anthranilate phosphoribosyltransferase (EC 2.4.2.18). Genes: trpD (ET471_15805, A0A4P6F6N4)
  N-(5-phospho-beta-D-ribosyl)anthranilate + diphosphate = 5-phospho-alpha-D-ribose 1-diphosphate + anthranilate [RHEA:11768]
Step 4 of 5: indole-3-glycerol-phosphate synthase (EC 4.1.1.48). Genes: trpC (ET471_13265, A0A4P6F596)
  1-(2-carboxyphenylamino)-1-deoxy-D-ribulose 5-phosphate + H(+) = (1S,2R)-1-C-(indol-3-yl)glycerol 3-phosphate + CO2 + H2O [RHEA:23476]
Step 5 of 5: tryptophan synthase (EC 4.2.1.20). Genes: trpA (ET471_13275, A0A4P6F5I2), trpB (ET471_13270, A0A4P6F7N5)
  (1S,2R)-1-C-(indol-3-yl)glycerol 3-phosphate + L-serine = D-glyceraldehyde 3-phosphate + L-tryptophan + H2O [RHEA:10532]
